A KEGG organism pathway
Organism: Palaeococcus pacificus (Prokaryotes > Archaea > Methanobacteriota > Palaeococcus)
The steps and any description are KEGG's general ones. This genome's genes are matched to them by orthology.

## Genes
- PAP_08550: dehydrogenase [K00803; EC 2.5.1.26]
- PAP_01955: mevalonate kinase [K00869; EC 2.7.1.36]

Name of this pathway: Peroxisome - Palaeococcus pacificus
KEGG pathway ppac04146
Class: Cellular Processes > Transport and catabolism
